Ribosome 50S subunit in Candidatus Kinetoplastibacterium desouzaii TCC079E

Genome GCF_000340795.1 (Betaproteobacteria); 33 of 33 orthologous groups present.

- RplA, Ribosomal protein L1 (COG0081): CDSE_RS03875 (WP_015396703.1, 230 aa)
- RplB, Ribosomal protein L2 (COG0090): CDSE_RS03810 (WP_015396690.1, 275 aa)
- RplC, Ribosomal protein L3 (COG0087): CDSE_RS03825 (WP_041186233.1, 237 aa)
- RplD, Ribosomal protein L4 (COG0088): CDSE_RS03820 (WP_015396692.1, 205 aa)
- RplE, Ribosomal protein L5 (COG0094): CDSE_RS03765 (WP_015396681.1, 179 aa)
- RplF, Ribosomal protein L6P/L9E (COG0097): CDSE_RS03750 (WP_015396678.1, 177 aa)
- RplI, Ribosomal protein L9 (COG0359): CDSE_RS01980 (WP_015396336.1, 150 aa)
- RplJ, Ribosomal protein L10 (COG0244): CDSE_RS03870 (WP_015396702.1, 175 aa)
- RplK, Ribosomal protein L11 (COG0080): CDSE_RS03880 (WP_015396704.1, 143 aa)
- RplL, Ribosomal protein L7/L12 (COG0222): CDSE_RS03865 (WP_015396701.1, 123 aa)
- RplM, Ribosomal protein L13 (COG0102): CDSE_RS03205 (WP_015396568.1, 147 aa)
- RplN, Ribosomal protein L14 (COG0093): CDSE_RS03775 (WP_015396683.1, 122 aa)
- RplO, Ribosomal protein L15 (COG0200): CDSE_RS03730 (WP_015396674.1, 146 aa)
- RplP, Ribosomal protein L16/L10AE (COG0197): CDSE_RS03790 (WP_015396686.1, 139 aa)
- RplQ, Ribosomal protein L17 (COG0203): CDSE_RS03695 (WP_015396668.1, 126 aa)
- RplR, Ribosomal protein L18 (COG0256): CDSE_RS03745 (WP_015396677.1, 121 aa)
- RplS, Ribosomal protein L19 (COG0335): CDSE_RS02215 (WP_015396381.1, 123 aa)
- RplT, Ribosomal protein L20 (COG0292): CDSE_RS01580 (WP_015396259.1, 117 aa)
- RplU, Ribosomal protein L21 (COG0261): CDSE_RS03310 (WP_015396590.1, 104 aa)
- RplV, Ribosomal protein L22 (COG0091): CDSE_RS03800 (WP_015396688.1, 109 aa)
- RplW, Ribosomal protein L23 (COG0089): CDSE_RS03815 (WP_015396691.1, 98 aa)
- RplX, Ribosomal protein L24 (COG0198): CDSE_RS03770 (WP_015396682.1, 108 aa)
- RplY, Ribosomal protein L25 (general stress protein Ctc) (COG1825): CDSE_RS00500 (WP_015396068.1, 203 aa)
- RpmA, Ribosomal protein L27 (COG0211): CDSE_RS03315 (WP_015396591.1, 85 aa)
- RpmB, Ribosomal protein L28 (COG0227): CDSE_RS00950 (WP_015396142.1, 78 aa)
- RpmC, Ribosomal protein L29 (COG0255): CDSE_RS03785 (WP_015396685.1, 67 aa)
- RpmD, Ribosomal protein L30/L7E (COG1841): CDSE_RS03735 (WP_015396675.1, 61 aa)
- RpmE, Ribosomal protein L31 (COG0254): CDSE_RS02195 (WP_015396377.1, 86 aa)
- RpmF, Ribosomal protein L32 (COG0333): CDSE_RS02445 (WP_015396426.1, 60 aa)
- RpmG, Ribosomal protein L33 (COG0267): CDSE_RS00945 (WP_015396141.1, 55 aa)
- RpmH, Ribosomal protein L34 (COG0230): CDSE_RS03990 (WP_015396714.1, 44 aa)
- RpmI, Ribosomal protein L35 (COG0291): CDSE_RS01575 (WP_041186206.1, 65 aa)
- RpmJ, Ribosomal protein L36 (COG0257): CDSE_RS03985 (WP_083873556.1, 37 aa)
